D-alanine biosynthesis in Clostridium saccharobutylicum DSM 13864

Class: Amino-acid biosynthesis. Proteins placed by automatic annotation (unreviewed entries).

Sub-pathway: D-alanine from L-alanine
Step 1 of 1: alanine racemase (EC 5.1.1.1). Genes: alr1 (CLSA_c30890, U5MTY5), alr2 (CLSA_c38510, U5MYS6)
  L-alanine = D-alanine [RHEA:20249]
